# Biosynthesis of unsaturated fatty acids - Francisella noatunensis subsp. noatunensis
KEGG pathway fnn01040
Organism: Francisella noatunensis subsp. noatunensis (Prokaryotes > Bacteria > other Gammaproteobacteria > Francisella)
Genes are placed on KEGG's reference pathway by orthology. The organism may not use every step.
Class: Metabolism > Lipid metabolism

Reactions:
* Stearoyl-CoA => Oleoyl-CoA. Stearoyl-CoA + 2 Ferrocytochrome b5 + Oxygen + 2 H+ <=> Oleoyl-CoA + 2 Ferricytochrome b5 + 2 H2O (R02222, EC 1.14.19.1). Catalysed by stearoyl-CoA desaturase (Delta-9 desaturase): FSC774_07985.
* Palmitoyl-CoA => Palmitoleoyl-CoA. Palmitoyl-CoA + 2 Ferrocytochrome b5 + Oxygen + 2 H+ <=> Palmitoleoyl-CoA + 2 Ferricytochrome b5 + 2 H2O (R12173, EC 1.14.19.1). Catalysed by stearoyl-CoA desaturase (Delta-9 desaturase): FSC774_07985.

Compounds on the reference map, across all species:
Palmitoyl-CoA; Arachidonate; Hexadecanoic acid; Stearoyl-CoA; Oleoyl-CoA; (9Z)-Octadecenoic acid; Oleoyl-[acyl-carrier protein]; Octadecanoic acid; Linoleate; Eicosanoyl-CoA; Linoleoyl-CoA; Arachidonyl-CoA; gamma-Linolenoyl-CoA; Dihomo-gamma-linolenate; 8,11,14-Eicosatrienoyl-CoA; Octadecanoyl-[acyl-carrier protein]; Hexadecanoyl-[acp]; Icosanoic acid; (6Z,9Z,12Z)-Octadecatrienoic acid; (9Z,12Z,15Z)-Octadecatrienoic acid; (5Z,8Z,11Z,14Z,17Z)-Icosapentaenoic acid; (4Z,7Z,10Z,13Z,16Z,19Z)-Docosahexaenoic acid; Docosanoic acid; Erucic acid; Tetracosanoic acid; (15Z)-Tetracosenoic acid; Linoleoyl-[acyl-carrier protein]; alpha-Linolenoyl-ACP; (9Z,12Z,15Z)-Octadecatrienoyl-CoA; (6Z,9Z,12Z,15Z)-Octadecatetraenoyl-CoA; (8Z,11Z,14Z,17Z)-Icosatetraenoyl-CoA; (5Z,8Z,11Z,14Z,17Z)-Icosapentaenoyl-CoA; (7Z,10Z,13Z,16Z,19Z)-Docosapentaenoyl-CoA; (9Z,12Z,15Z,18Z,21Z)-Tetracosapentaenoyl-CoA; (6Z,9Z,12Z,15Z,18Z,21Z)-Tetracosahexaenoyl-CoA; (4Z,7Z,10Z,13Z,16Z,19Z)-Docosahexaenoyl-CoA; (7Z,10Z,13Z,16Z)-Docosatetraenoyl-CoA; (9Z,12Z,15Z,18Z)-Tetracosatetraenoyl-CoA; (6Z,9Z,12Z,15Z,18Z)-Tetracosapentaenoyl-CoA; (4Z,7Z,10Z,13Z,16Z)-Docosapentaenoyl-CoA; (11Z,14Z,17Z)-Icosatrienoyl-CoA; (11Z,14Z)-Icosadienoyl-CoA; (7Z,10Z,13Z,16Z,19Z)-Docosapentaenoic acid; Icosatrienoic acid; Icosadienoic acid; Icosenoic acid; Adrenic acid; Docosanoyl-CoA; Tetracosanoyl-CoA; Icosenoyl-CoA; Docosenoyl-CoA; Tetracosenoyl-CoA; (13Z,16Z)-Docosadienoic acid; (13Z,16Z)-Docosadienoyl-CoA; Ximenoyl-CoA; Palmitoleoyl-CoA; Cerotoyl-CoA; Montanoyl-CoA; (6Z,9Z)-Octadecadienoyl-CoA; (8Z,11Z)-Icosadienoyl-CoA; (5Z,8Z,11Z)-Icosatrienoyl-CoA; (7Z,10Z,13Z)-Docosatrienoyl-CoA; Sapienoyl-CoA; cis-Vaccenoyl-CoA; Paullinoyl-CoA; (11Z,14Z,17Z,20Z,23Z)-Hexacosapentaenoyl-CoA; (13Z,16Z,19Z,22Z,25Z)-Octacosapentaenoyl-CoA; (8Z,11Z,14Z,17Z,20Z,23Z)-Hexacosahexaenoyl-CoA; (10Z,13Z,16Z,19Z,22Z,25Z)-Octacosahexaenoyl-CoA; (11Z,14Z,17Z,20Z)-Hexacosatetraenoyl-CoA; (13Z,16Z,19Z,22Z)-Octacosatetraenoyl-CoA; (8Z,11Z,14Z,17Z,20Z)-Hexacosapentaenoyl-CoA; (10Z,13Z,16Z,19Z,22Z)-Octacosapentaenoyl-CoA; (6Z,9Z)-Hexadecadienoyl-CoA
